Glycerol degradation via glycerol kinase pathway in Oceanicola granulosus HTCC2516

Class: Polyol metabolism. Proteins placed by automatic annotation (unreviewed entries).

Sub-pathway: sn-glycerol 3-phosphate from glycerol
Step 1 of 1: glycerol kinase (EC 2.7.1.30). Genes: glpK (OG2516_01954, Q2CHY3)
  glycerol + ATP = sn-glycerol 3-phosphate + ADP + H(+) [RHEA:21644]
